AGORA2 Roseomonas cervicalis ATCC 49957: Nucleotide interconversion
Organism: Roseomonas cervicalis ATCC 49957
45 reactions and 31 genes.

reaction | equation | compartment | EC | gene rule | PMID
adenine deaminase | Adenine + H2O + H+ => Hypoxanthine + Ammonium | cytosol | 3.5.4.2 | HMPREF0731_RS13515 | -
hypoxanthine dehydrogenase | H2O + Hypoxanthine + NAD+ => H+ + NADH + Xanthine | cytosol | 1.17.1.4 | (HMPREF0731_RS19985 or HMPREF0731_RS02160) or HMPREF0731_RS07405 or HMPREF0731_RS07400 or HMPREF0731_RS07400 | -
Adenylate Kinase | AMP + ATP <=> 2 ADP | cytosol | 2.7.4.3 | HMPREF0731_RS12090 | -
Adenylate Cyclase | ATP => 3,5-cyclic AMP(1-) + Diphosphate | cytosol | 4.6.1.1 | HMPREF0731_RS07895 or HMPREF0731_RS07895 | -
ADPribose Diphosphatase | ADPribose + H2O => AMP + 2 H+ + alpha-D-Ribose 5-phosphate | cytosol | 3.6.1.13 | HMPREF0731_RS04670 or HMPREF0731_RS09885 | -
Adenylosuccinate Synthase | L-aspartate + GTP + IMP => N6-(1,2-Dicarboxyethyl)-AMP + GDP + 2 H+ + phosphate | cytosol | 6.3.4.4 | HMPREF0731_RS04450 | -
3, 5-Bisphosphate Nucleotidase | H2O + adenosine 3,5-bismonophosphate(4-) => AMP + phosphate | cytosol | 3.1.3.7, 3.1.3.97 | HMPREF0731_RS07780 | -
Cytidylate Kinase (CMP) | ATP + CMP <=> ADP + CDP | cytosol | 2.7.4.14, 2.7.4.25 | HMPREF0731_RS14065 | -
Nucleoside-Diphosphate Kinase (ATP:CDP) | ATP + CDP <=> ADP + CTP | cytosol | 2.7.4.6 | HMPREF0731_RS08610 | -
dCTP deaminase | CTP + H2O + H+ => Ammonium + UTP | cytosol | 3.5.4.13 | HMPREF0731_RS09940 | -
CTP Synthase (NH3) | ATP + Ammonium + UTP => ADP + CTP + 2 H+ + phosphate | cytosol | 6.3.4.2 | HMPREF0731_RS20360 | -
Nucleoside-Diphosphate Kinase (ATP:UDP) | ATP + UDP <=> ADP + UTP | cytosol | 2.7.4.6 | HMPREF0731_RS08610 | -
Ribonucleoside-Diphosphate Reductase (CDP) | CDP + Reduced thioredoxin => dCDP + H2O + Oxidized thioredoxin | cytosol | 1.17.4.1 | HMPREF0731_RS05735 or HMPREF0731_RS05745 | -
Cytidylate Kinase (dCMP) | ATP + dCMP <=> ADP + dCDP | cytosol | 2.7.4.13, 2.7.4.14, 2.7.4.25 | HMPREF0731_RS14065 | -
Nucleoside-Diphosphate Kinase (ATP:dCDP) | ATP + dCDP <=> ADP + dCTP | cytosol | 2.7.4.6 | HMPREF0731_RS08610 | -
dCTP deaminase | dCTP + H2O + H+ => dUTP + Ammonium | cytosol | 3.5.4.13 | HMPREF0731_RS09940 | -
Nucleoside-Diphosphate Kinase (ATP:dUDP) | ATP + dUDP <=> ADP + dUTP | cytosol | 2.7.4.6 | HMPREF0731_RS08610 | -
Deoxyguanylate Kinase (dGMP:ATP) | ATP + dGMP <=> ADP + dGDP | cytosol | 2.7.4.12, 2.7.4.13, 2.7.4.8 | HMPREF0731_RS01320 or HMPREF0731_RS08135 | -
Nucleoside-Diphosphate Kinase (ATP:dGDP) | ATP + dGDP <=> ADP + dGTP | cytosol | 2.7.4.6 | HMPREF0731_RS08610 | -
Nucleoside triphosphate tripolyhydrolase | dGTP + H2O => Deoxyguanosine + triphosphate(5-) | cytosol | 3.1.5.1 | HMPREF0731_RS01440 or HMPREF0731_RS08880 | -
adenylate kinase (Inorganic triphosphate) | AMP + triphosphate(5-) <=> ADP + Diphosphate | cytosol | 2.7.4.3 | HMPREF0731_RS12090 | -
IMP Dehydrogenase | H2O + IMP + NAD+ => H+ + NADH + Xanthosine 5-phosphate | cytosol | 1.1.1.205 | HMPREF0731_RS17530 or HMPREF0731_RS09670 or HMPREF0731_RS06890 or HMPREF0731_RS13095 | -
GMP Synthase | ATP + L-glutamine + H2O + Xanthosine 5-phosphate => AMP + L-glutamate + GMP + 2 H+ + Diphosphate | cytosol | 6.3.5.2 | HMPREF0731_RS06240 | -
Guanylate Kinase (GMP:ATP) | ATP + GMP <=> ADP + GDP | cytosol | 2.7.4.8 | HMPREF0731_RS01320 or HMPREF0731_RS08135 | -
guanylate kinase (GMPdATP) | dATP + GMP <=> dADP + GDP | cytosol | 2.7.4.8 | HMPREF0731_RS01320 or HMPREF0731_RS08135 | -
Nucleoside-Diphosphate Kinase (ATP:dADP) | ATP + dADP <=> ADP + dATP | cytosol | 2.7.4.6 | HMPREF0731_RS08610 | -
ATP:AMP Phosphotransferase Ec:2.7.4.11 | ATP + dAMP(2-) <=> ADP + dADP | cytosol | 2.7.4.11 | HMPREF0731_RS12090 | -
5-Nucleotidase (GMP) | GMP + H2O => Guanosine + phosphate | cytosol | 3.1.3.5 | HMPREF0731_RS20555 | -
Guanosine ribohydrolase | Guanosine + H2O => Guanine + D-ribose | cytosol | 3.2.2.1 | HMPREF0731_RS22510 | -
5-Nucleotidase (XMP) | H2O + Xanthosine 5-phosphate => phosphate + xanthosine | cytosol | 3.1.3.5 | HMPREF0731_RS20555 | -
Xanthosine hydrolase | H2O + xanthosine => D-ribose + Xanthine | cytosol | 3.2.2.8 | HMPREF0731_RS22510 | -
Inosine hydrolase | H2O + Inosine => Hypoxanthine + D-ribose | cytosol | 3.2.2.8 | HMPREF0731_RS22510 | -
Nucleoside-Diphosphate Kinase (ATP:GDP) | ATP + GDP <=> ADP + GTP | cytosol | 2.7.4.6 | HMPREF0731_RS08610 | -
5-Nucleotidase (dAMP) | dAMP(2-) + H2O => 2-deoxyadenosine + phosphate | cytosol | 3.1.3.5, 3.1.3.89 | HMPREF0731_RS20555 | -
5-Nucleotidase (AMP) | AMP + H2O => Adenosine + phosphate | cytosol | 3.1.3.5 | HMPREF0731_RS20555 | -
5-Nucleotidase (dGMP) | dGMP + H2O => Deoxyguanosine + phosphate | cytosol | 3.1.3.5, 3.1.3.89 | HMPREF0731_RS20555 | -
guanosine-3,5-bis(diphosphate) 3-diphosphatase | H2O + Guanosine 3,5-bis(diphosphate) => GDP + Diphosphate | cytosol | 3.1.7.2 | HMPREF0731_RS03310 | -
Ribonucleoside-Diphosphate Reductase (ADP) | ADP + Reduced thioredoxin => dADP + H2O + Oxidized thioredoxin | cytosol | 1.17.4.1 | HMPREF0731_RS05735 or HMPREF0731_RS05745 | -
Ribonucleoside-Diphosphate Reductase (GDP) | GDP + Reduced thioredoxin => dGDP + H2O + Oxidized thioredoxin | cytosol | 1.17.4.1 | HMPREF0731_RS05735 or HMPREF0731_RS05745 | -
Ribonucleoside-Diphosphate Reductase (UDP) | Reduced thioredoxin + UDP => dUDP + H2O + Oxidized thioredoxin | cytosol | 1.17.4.1 | HMPREF0731_RS05735 or HMPREF0731_RS05745 | -
Thymidylate Synthase | dUMP + 5,10-Methylenetetrahydrofolate => 7,8-Dihydrofolate + dTMP | cytosol | 2.1.1.45 | HMPREF0731_RS23785 | -
DTMP Kinase | ATP + dTMP => ADP + dTDP | cytosol | 2.7.4.12, 2.7.4.13, 2.7.4.9 | HMPREF0731_RS01630 | -
Nucleoside-Diphosphate Kinase (ATP:dTDP) | ATP + dTDP <=> ADP + dTTP | cytosol | 2.7.4.6 | HMPREF0731_RS08610 | -
ITPcytidine 5-phosphotransferase | Cytidine + ITP(3-) => CMP + H+ + IDP(3-) | cytosol | 2.7.4.14 | HMPREF0731_RS14065 | -
Nucleoside-Diphosphate Kinase (ATP:IDP) | ATP + IDP(3-) <=> ADP + ITP(3-) | cytosol | 2.7.4.6 | HMPREF0731_RS08610 | -